Organism: Paenibacillus naphthalenovorans. Proteins placed by automatic annotation (unreviewed entries).

Sub-pathway: allantoate from (S)-allantoin
Step 1 of 1: allantoinase (EC 3.5.2.5). Genes: allB (IJ22_00600, A0A0U2VW08)
  (S)-allantoin + H2O = allantoate + H(+) [RHEA:17029]

Pathway: (S)-allantoin degradation (nitrogen metabolism) in Paenibacillus naphthalenovorans.
